# Nucleotide excision repair - Porphyromonas somerae
KEGG pathway psoe03420
Organism: Porphyromonas somerae (Prokaryotes > Bacteria > Bacteroidota > Porphyromonas)
Genes are placed on KEGG's reference pathway by orthology. The organism may not use every step.
Class: Genetic Information Processing > Replication and repair

[Genes]
mfd (CE91St14_04090): transcription-repair-coupling factor [K03723; EC 5.6.2.4]
CE91St14_06530: UvrABC system protein A [K03701]
CE91St14_18050: UvrABC system protein A [K03701]
uvrB (CE91St14_00680): UvrABC system protein B [K03702]
uvrC (CE91St14_20270): UvrABC system protein C [K03703]
CE91St14_06520: DNA helicase [K03657; EC 5.6.2.4]
CE91St14_14510: hypothetical protein [K03657; EC 5.6.2.4]
CE91St14_22220: DNA polymerase I [K02335; EC 2.7.7.7]
ligA (CE91St14_12840): DNA ligase [K01972; EC 6.5.1.2]
